EMBL GEMs Nocardiopsis trehalosi NBRC 14201: Murein Recycling
Organism: Nocardiopsis trehalosi NBRC 14201
17 reactions and 10 genes.
The model file names no subsystems; reactions are grouped by the subsystem or pathway that their identifiers have in BiGG, VMH, KEGG or MetaCyc, so a group may be only a fragment of its pathway.

1. Murein D,D-endopeptidase (murein4px4p) (periplasm) (MDDEP1pp)
   H2O + Two disacharide linked murein units, tetrapeptide corsslinked tetrapeptide (A2pm->D-ala) (middle of chain) → Two linked disacharide tetrapeptide murein units (uncrosslinked, middle of chain)  (periplasm)
   Genes: WP_067972377.1

2. Murein lytic transglycosylase (murein4p4p) (periplasm) (MLTGY1pp)
   Two linked disacharide tetrapeptide murein units (uncrosslinked, middle of chain) → 2 N-Acetyl-D-glucosamine(anhydrous)N-Acetylmuramyl-tetrapeptide  (periplasm)

3. GlcNAc-anhMurNAc tetrapeptide transport in via proton symport (periplasm) (AGM4Pt2pp)
   N-Acetyl-D-glucosamine(anhydrous)N-Acetylmuramyl-tetrapeptide [periplasm] + H+ [periplasm] → N-Acetyl-D-glucosamine(anhydrous)N-Acetylmuramyl-tetrapeptide [cytosol] + H+ [cytosol]

4. N-Acetyl-D-glucosamine(anhydrous)N-Acetylmuramyl-tetrapeptide beta -1,4-N-acetylglucosaminidase (AGM4PH)
   N-Acetyl-D-glucosamine(anhydrous)N-Acetylmuramyl-tetrapeptide + H2O → N-Acetyl-D-glucosamine + 1,6-anhydrous-N-Acetylmuramyl-tetrapeptide  (cytosol)
   Genes: WP_067963851.1

5. N-acetylglucosamine kinase (ACGAMK), EC 2.7.1.59
   N-Acetyl-D-glucosamine + ATP → N-Acetyl-D-glucosamine 6-phosphate + ADP + H+  (cytosol)

6. Anhydrous-N-Acetylmuramyl-tetrapeptide L,D-carboxypeptidase (AM4PCP)
   1,6-anhydrous-N-Acetylmuramyl-tetrapeptide + H2O → D-Alanine + 1,6-anhydrous-N-Acetylmuramyl-tripeptide  (cytosol)
   Genes: WP_084469058.1

7. Anhydrous-N-Acetylmuramyl-tripeptide amidase (AM3PA)
   1,6-anhydrous-N-Acetylmuramyl-tripeptide + H2O → L-alanine-D-glutamate-meso-2,6-diaminoheptanedioate + 1,6-anhydrous-N-Acetylmuramate  (cytosol)

8. UDP-N-acetylmuramate:L-alanyl-gamma-D-glutamyl-meso-diaminopimelate ligase (UM3PL)
   L-alanine-D-glutamate-meso-2,6-diaminoheptanedioate + ATP + UDP-N-acetylmuramate → ADP + H+ + Phosphate + UDP-N-acetylmuramoyl-L-alanyl-D-gamma-glutamyl-meso-2,6-diaminopimelate  (cytosol)

9. 1,6-anhydrous-N-Acetylmuramate kinase (ANHMK)
   1,6-anhydrous-N-Acetylmuramate + ATP + H2O → N-acetylmuramate 6-phosphate + ADP + H+  (cytosol)
   Genes: WP_067972528.1

10. Murein D,D-endopeptidase (murein5px4p) (periplasm) (MDDEP3pp)
   H2O + Two disacharide linked murein units, pentapeptide crosslinked tetrapeptide (A2pm->D-ala) (middle of chain) → Two linked disacharide pentapeptide and tetrapeptide murein units (uncrosslinked, middle of chain)  (periplasm)
   Genes: WP_067972377.1

11. Murein L,D-endopeptidase (murein5px3p) (periplasm) (MLDEP2pp)
   H2O + Two disacharide linked murein units, pentapeptide corsslinked tripeptide (A2pm->A2pm) (middle of chain) → Two linked disacharide pentapeptide and tripeptide murein units (uncrosslinked, middle of chain)  (periplasm)
   Genes: WP_067963621.1 or WP_067963623.1 or WP_067963783.1 or WP_067966391.1 or WP_067968651.1 or WP_067972193.1

12. Murein lytic transglycosylase (murein4p3p) (periplasm) (MLTGY2pp)
   Two linked disacharide tetrapeptide and tripeptide murein units (uncrosslinked, middle of chain) → N-Acetyl-D-glucosamine(anhydrous)N-Acetylmuramyl-tripeptide + N-Acetyl-D-glucosamine(anhydrous)N-Acetylmuramyl-tetrapeptide  (periplasm)

13. N-Acetyl-D-glucosamine(anhydrous)N-Acetylmuramyl-tripeptide amidase (periplasm) (AGM3PApp)
   N-Acetyl-D-glucosamine(anhydrous)N-Acetylmuramyl-tripeptide + H2O → L-alanine-D-glutamate-meso-2,6-diaminoheptanedioate + N-Acetyl-D-glucosamine(anhydrous)N-Acetylmuramic acid  (periplasm)

14. GlcNAc-anhMurNAc transport in via proton symport (periplasm) (AGMt2pp)
   N-Acetyl-D-glucosamine(anhydrous)N-Acetylmuramic acid [periplasm] + H+ [periplasm] → N-Acetyl-D-glucosamine(anhydrous)N-Acetylmuramic acid [cytosol] + H+ [cytosol]

15. N-Acetyl-D-glucosamine(anhydrous)N-Acetylmuramyl beta -1,4-N-acetylglucosaminidase (AGMH)
   N-Acetyl-D-glucosamine(anhydrous)N-Acetylmuramic acid + H2O → N-Acetyl-D-glucosamine + 1,6-anhydrous-N-Acetylmuramate  (cytosol)
   Genes: WP_067963851.1

16. GlcNAc-anhMurNAc tripeptide transport in via proton symport (periplasm) (AGM3Pt2pp)
   N-Acetyl-D-glucosamine(anhydrous)N-Acetylmuramyl-tripeptide [periplasm] + H+ [periplasm] → N-Acetyl-D-glucosamine(anhydrous)N-Acetylmuramyl-tripeptide [cytosol] + H+ [cytosol]

17. N-Acetyl-D-glucosamine(anhydrous)N-Acetylmuramyl-tripeptide beta -1,4-N-acetylglucosaminidase (AGM3PH)
   N-Acetyl-D-glucosamine(anhydrous)N-Acetylmuramyl-tripeptide + H2O → N-Acetyl-D-glucosamine + 1,6-anhydrous-N-Acetylmuramyl-tripeptide  (cytosol)
   Genes: WP_067963851.1

Genes: WP_067963851.1, WP_084469058.1, WP_067972528.1, WP_067972377.1, WP_067963621.1, WP_067963623.1, WP_067963783.1, WP_067966391.1, WP_067968651.1, WP_067972193.1